Chromatin organisation > nucleosome remodeling > SWI/SNF chromatin remodeling complexes > BAF-type modules > component BRD
Chenopodium quinoa, MapMan bin assignment (PLAZA 5.0)

Identifier: 12.4.1.2.2
Parent bin: Chromatin organisation > nucleosome remodeling > SWI/SNF chromatin remodeling complexes > BAF-type modules

Genes assigned to this bin (6):
- AUR62010168
- AUR62013169
- AUR62015795
- AUR62035129
- LOC110719805 (bromodomain-containing protein DDB_G0270170-like)
- LOC110720944 (uncharacterized LOC110720944)
